Apoptosis - multiple species - Halyomorpha halys (brown marmorated stink bug)
KEGG pathway hhal04215
Organism: Halyomorpha halys (brown marmorated stink bug) (Eukaryotes > Animals > Insects > other Insecta)
The steps and any description are KEGG's general ones. This genome's genes are matched to them by orthology.
Class: Cellular Processes > Cell growth and death

## Interactions and regulation (reference wiring, genes placed by orthology)
HtrA2 inhibits Det/106690100 [BIRC2_3].
Det/106690100 [BIRC2_3] inhibits 106680747 [CASP7].
Septin4 inhibits Det/106690100 [BIRC2_3].
106679789 [CYC]/106687471 [CYC] activates Dark.
106688827 [WGN] indirectly activates bsk/106685068 [JNK].
bsk/106685068 [JNK] indirectly activates Dark.
106683223 [BUFFY] indirectly inhibits Dark.
106690104 [BIRC7_8] inhibits 106680747 [CASP7] and 106685557 [DCP1].

## Genes
Dark (106684447): apoptotic protease-activating factor [K02084]
106680747: caspase 7 [K04397; EC 3.4.22.60]
bsk (106685067): stress-activated protein kinase JNK [K04440; EC 2.7.11.24]
106685068: mitogen-activated protein kinase 9-like [K04440; EC 2.7.11.24]
106677358: beclin-1-like protein isoform X1 [K08334]
Atg6 (106679143): beclin-1-like protein isoform X1 [K08334]
106680198: beclin-1-like protein [K08334]
106680210: beclin-1-like protein [K08334]
106680220: beclin-1-like protein [K08334]
106680226: beclin-1-like protein isoform X1 [K08334]
HtrA2 (106679589): serine protease HTRA2, mitochondrial [K08669; EC 3.4.21.108]
Det (106689514): baculoviral IAP repeat-containing protein 5 [K08731]
106679789: cytochrome c [K08738]
106687471: cytochrome c-2-like [K08738]
106690100: baculoviral IAP repeat-containing protein 2/3 [K16060]
106690104: baculoviral IAP repeat-containing protein 7/8 [K16061]
106688827: wengen [K16679]
Septin4 (106678145): septin 4 [K16943]
106685557: death caspase-1 [K20008; EC 3.4.22.-]
106683223: Bcl-2 family protein [K20017]
